Pathway: Carbon fixation in photosynthetic organisms - Mycolicibacterium litorale
KEGG pathway mll00710
Organism: Mycolicibacterium litorale (Prokaryotes > Bacteria > Actinomycetota > Mycolicibacterium)
Projected from a reference pathway through KEGG orthologs, so not all of it need apply to this organism.
Only part of this genome's gene assignments is listed here.
Class: Metabolism > Energy metabolism

Reactions:
* CO2 + D-Ribulose 1,5-bisphosphate => 3-Phospho-D-glycerate. D-Ribulose 1,5-bisphosphate + CO2 + H2O <=> 2 3-Phospho-D-glycerate (R00024, EC 4.1.1.39). Catalysed by ribulose-bisphosphate carboxylase large chain: rbcL (B1R94_18940); ribulose-bisphosphate carboxylase small chain: B1R94_18935.
* D-Glyceraldehyde 3-phosphate + Glycerone phosphate => D-Fructose 1,6-bisphosphate. D-Fructose 1,6-bisphosphate <=> Glycerone phosphate + D-Glyceraldehyde 3-phosphate (R01068, EC 4.1.2.13). Catalysed by fructose-bisphosphate aldolase, class I: B1R94_22030.
* D-Fructose 6-phosphate + D-Glyceraldehyde 3-phosphate <=> D-Erythrose 4-phosphate + D-Xylulose 5-phosphate (R01067, EC 2.2.1.1). Catalysed by transketolase: B1R94_12700.
* D-Erythrose 4-phosphate + Glycerone phosphate => Sedoheptulose 1,7-bisphosphate. Sedoheptulose 1,7-bisphosphate <=> Glycerone phosphate + D-Erythrose 4-phosphate (R01829, EC 4.1.2.13). Catalysed by fructose-bisphosphate aldolase, class I: B1R94_22030.
* Sedoheptulose 7-phosphate + D-Glyceraldehyde 3-phosphate <=> D-Ribose 5-phosphate + D-Xylulose 5-phosphate (R01641, EC 2.2.1.1). Catalysed by transketolase: B1R94_12700.
* Phosphoenolpyruvate => Oxaloacetate. Orthophosphate + Oxaloacetate <=> H2O + Phosphoenolpyruvate + CO2 (R00345, EC 4.1.1.31). Catalysed by phosphoenolpyruvate carboxylase: B1R94_15930.
